L-isoleucine biosynthesis in Chryseobacterium hagamense

Class: Amino-acid biosynthesis. Proteins placed by automatic annotation (unreviewed entries).

Sub-pathway: 2-oxobutanoate from L-threonine
Step 1 of 1: threonine ammonia-lyase (EC 4.3.1.19). Genes: ilvA (CHA01nite_11370, A0A511YJL2)
  L-threonine = 2-oxobutanoate + NH4(+) [RHEA:22108]

Sub-pathway: L-isoleucine from 2-oxobutanoate
Step 1 of 4: acetolactate synthase (EC 2.2.1.6). Genes: ilvB (CHA01nite_11400, A0A511YJL4), ilvH (CHA01nite_11390, A0A511YJL5)
  2 pyruvate + H(+) = (2S)-2-acetolactate + CO2 [RHEA:25249]
Step 2 of 4: ketol-acid reductoisomerase (NADP(+)) (EC 1.1.1.86); ketol-acid reductoisomerase [NAD(P)(+)] (EC 1.1.1.383). Genes: ilvC (CHA01nite_11380, A0A511YJL7)
  (2R)-2,3-dihydroxy-3-methylbutanoate + NADP(+) = (2S)-2-acetolactate + NADPH + H(+) [RHEA:22068]
  (2R,3R)-2,3-dihydroxy-3-methylpentanoate + NADP(+) = (S)-2-ethyl-2-hydroxy-3-oxobutanoate + NADPH + H(+) [RHEA:13493]
Step 3 of 4: dihydroxy-acid dehydratase (EC 4.2.1.9). Genes: ilvD (CHA01nite_11410, A0A511YJM4)
  (2R,3R)-2,3-dihydroxy-3-methylpentanoate = (S)-3-methyl-2-oxopentanoate + H2O [RHEA:27694]
  (2R)-2,3-dihydroxy-3-methylbutanoate = 3-methyl-2-oxobutanoate + H2O [RHEA:24809]
Step 4 of 4: branched-chain-amino-acid transaminase (EC 2.6.1.42). Genes: ilvE (CHA01nite_11420, A0A511YJM6)
  L-isoleucine + 2-oxoglutarate = (S)-3-methyl-2-oxopentanoate + L-glutamate [RHEA:24801]
  L-leucine + 2-oxoglutarate = 4-methyl-2-oxopentanoate + L-glutamate [RHEA:18321]
  L-valine + 2-oxoglutarate = 3-methyl-2-oxobutanoate + L-glutamate [RHEA:24813]
Step 4 of 4: branched-chain-amino-acid transaminase (EC 2.6.1.42). Genes: CHA01nite_01200 (A0A511YGQ0)
  L-isoleucine + 2-oxoglutarate = (S)-3-methyl-2-oxopentanoate + L-glutamate [RHEA:24801]
  L-valine + 2-oxoglutarate = 3-methyl-2-oxobutanoate + L-glutamate [RHEA:24813]
  L-leucine + 2-oxoglutarate = 4-methyl-2-oxopentanoate + L-glutamate [RHEA:18321]
